Organism: Dioscorea dumetorum
Source: MapMan bin assignment (PLAZA 5.0)

Genes assigned to this bin (1):
- DDU613G0332

MapMan bin: Photosynthesis > calvin cycle > phosphoribulokinase
Identifier: 1.2.11
Parent bin: Photosynthesis > calvin cycle
